Lipid metabolism > lipid degradation > phospholipase activities > phospholipase D activities
Amborella trichopoda, MapMan bin assignment (PLAZA 5.0)

Identifier: 5.7.2.4
Parent bin: Lipid metabolism > lipid degradation > phospholipase activities
Child terms with annotated genes: Lipid metabolism > lipid degradation > phospholipase activities > phospholipase D activities > phospholipase D (PLD-alpha) (1); Lipid metabolism > lipid degradation > phospholipase activities > phospholipase D activities > phospholipase D (PLD-beta/gamma) (1); Lipid metabolism > lipid degradation > phospholipase activities > phospholipase D activities > phospholipase D (PLD-delta) (2); Lipid metabolism > lipid degradation > phospholipase activities > phospholipase D activities > phospholipase D (PLD-epsilon) (1); Lipid metabolism > lipid degradation > phospholipase activities > phospholipase D activities > phospholipase D (PLD-zeta) (1)

Lipid metabolism > lipid degradation > phospholipase activities > phospholipase D activities > phospholipase D (PLD-alpha) (1):
- ATR1120G205

Lipid metabolism > lipid degradation > phospholipase activities > phospholipase D activities > phospholipase D (PLD-beta/gamma) (1):
ATR0757G020

Lipid metabolism > lipid degradation > phospholipase activities > phospholipase D activities > phospholipase D (PLD-delta) (2):
ATR0661G104, ATR1136G023

Lipid metabolism > lipid degradation > phospholipase activities > phospholipase D activities > phospholipase D (PLD-epsilon) (1):
ATR0686G156

Lipid metabolism > lipid degradation > phospholipase activities > phospholipase D activities > phospholipase D (PLD-zeta) (1):
ATR0693G111
